One subsystem of AGORA2 Moraxella canis CCUG 8415A 8415T1, a genome-scale metabolic model of Moraxella canis CCUG 8415A 8415T1, version 2.01: 21 reactions and 14 genes.
Reactions are grouped by the subsystem they have in other AGORA2 strains.

reaction | equation | compartment | EC | gene rule | PMID
glucosamine-1-phosphate N-acetyltransferase | Acetyl-CoA + D-Glucosamine 1-phosphate -> N-Acetyl-D-glucosamine 1-phosphate + Coenzyme A + proton | cytoplasm | 2.3.1.157 | B0180_RS09470 and B0180_RS09470 | -
glutamine synthetase (uaaAgld) | ATP + Ammonium + Undecaprenyl-diphospho-N-acetylmuramoyl-(N-acetylglucosamine)-L-alanyl-D-glutamyl-L-lysyl-D-alanyl-D-alanine -> ADP + proton + hydrogenphosphate + Undecaprenyl-diphospho-N-acetylmuramoyl-(N-acetylglucosamine)-L-alanyl-D-glutaminyl-L-lysyl-D-alanyl-D-alanine | cytoplasm | 6.3.1.2 | B0180_RS07710 | -
Hexadecanoyl(palmitoyl)-glycerol-3-phosphate O-acyltransferase | Glycerol 3-phosphate + fa6coa,Iso-C16:0 CoA Isohexadecanoyl-CoA <-> 1-hexadecanoyl-sn-glycerol 3-phosphate + Coenzyme A | cytoplasm | - | B0180_RS05290 | -
phosphoglucosamine mutase | D-Glucosamine 1-phosphate <-> D-Glucosamine 6-phosphate | cytoplasm | 5.4.2.10 | B0180_RS08050 | -
Stearoyl-glycerol-3-phosphate O-acyltransferase | Glycerol 3-phosphate + Stearoyl-CoA (n-C18:0CoA) -> 1-octadecanoyl-sn-glycerol 3-phosphate + Coenzyme A | cytoplasm | - | B0180_RS05290 | -
Tetradecanoyl-CoA(myristoyl)-glycerol-3-phosphate O-acyltransferase | Glycerol 3-phosphate + Tetradecanoyl-CoA (n-C14:0CoA) <-> 1-tetradecanoyl-sn-glycerol 3-phosphate + Coenzyme A | cytoplasm | - | B0180_RS05290 | -
DTDP-4-Dehydrorhamnose 3, 5-Epimerase | dTDP-4-dehydro-6-deoxy-alpha-D-glucose(2-) -> dTDP-4-dehydro-6-deoxy-L-mannose(2-) | cytoplasm | 5.1.3.13 | - | -
UDP-N-acetylenolpyruvoylglucosamine reductase | proton + Nicotinamide adenine dinucleotide phosphate - reduced + UDP-N-acetyl-3-O-(1-carboxyvinyl)-D-glucosamine -> Nicotinamide adenine dinucleotide phosphate + UDP-N-acetylmuramate | cytoplasm | 1.1.1.158 | B0180_RS07895 | -
UDP-N-acetylmuramoyl-L-alanine synthetase | L-alanine + ATP + UDP-N-acetylmuramate -> ADP + proton + hydrogenphosphate + UDP-N-acetylmuramoyl-L-alanine | cytoplasm | 6.3.2.8 | B0180_RS09285 | -
UDP-N-acetylmuramoyl-L-alanyl-D-glutamate synthetase | ATP + D-Glutamate + UDP-N-acetylmuramoyl-L-alanine -> ADP + proton + hydrogenphosphate + UDP-N-acetylmuramoyl-L-alanyl-D-glutamate | cytoplasm | 6.3.2.9 | B0180_RS08820 | -
UDP-N-acetylmuramoyl-L-alanyl-D-glutamyl-meso-2,6-diaminopimelate synthetase | meso-2,6-Diaminoheptanedioate + ATP + UDP-N-acetylmuramoyl-L-alanyl-D-glutamate -> ADP + proton + hydrogenphosphate + UDP-N-acetylmuramoyl-L-alanyl-D-gamma-glutamyl-meso-2,6-diaminopimelate | cytoplasm | 6.3.2.13 | B0180_RS05445 | -
UDP-N-acetylmuramoyl-L-alanyl-D-glutamyl-meso-2,6-diaminopimeloyl-D-alanyl-D-alanine synthetase | D-Alanyl-D-alanine + ATP + UDP-N-acetylmuramoyl-L-alanyl-D-gamma-glutamyl-meso-2,6-diaminopimelate -> ADP + proton + hydrogenphosphate + UDP-N-acetylmuramoyl-L-alanyl-D-glutamyl-meso-2,6-diaminopimeloyl-D-alanyl-D-alanine | cytoplasm | 6.3.2.15 | - | -
phospho-N-acetylmuramoyl-pentapeptide-transferase (meso-2,6-diaminopimelate) | Undecaprenyl phosphate + UDP-N-acetylmuramoyl-L-alanyl-D-glutamyl-meso-2,6-diaminopimeloyl-D-alanyl-D-alanine -> Undecaprenyl-diphospho-N-acetylmuramoyl-L-alanyl-D-glutamyl-meso-2,6-diaminopimeloyl-D-alanyl-D-alanine + UMP | cytoplasm | 2.7.8.13 | B0180_RS05455 | -
UDP-N-acetylglucosamine-N-acetylmuramyl-(pentapeptide)pyrophosphoryl-undecaprenol N-acetylglucosamine transferase | UDP-N-acetyl-alpha-D-glucosamine(2-) + Undecaprenyl-diphospho-N-acetylmuramoyl-L-alanyl-D-glutamyl-meso-2,6-diaminopimeloyl-D-alanyl-D-alanine -> proton + Undecaprenyl-diphospho-N-acetylmuramoyl-(N-acetylglucosamine)-L-ala-D-glu-meso-2,6-diaminopimeloyl-D-ala-D-ala + UDP | cytoplasm | 2.4.1.227 | B0180_RS09280 | -
glutamine synthetase (uaagmda) | ATP + Ammonium + Undecaprenyl-diphospho-N-acetylmuramoyl-(N-acetylglucosamine)-L-ala-D-glu-meso-2,6-diaminopimeloyl-D-ala-D-ala -> ADP + proton + hydrogenphosphate + Undecaprenyl-diphospho-N-acetylmuramoyl-(N-acetylglucosamine)-L-alanyl-D-glutaminyl-meso-2,6-diaminopimeloyl-D-alanyl-D-alanine | cytoplasm | 6.3.1.2 | B0180_RS07710 | -
Peptidoglycan subunit synthesis | Peptidoglycan polymer (n-1 subunits) + proton + Undecaprenyl-diphospho-N-acetylmuramoyl-(N-acetylglucosamine)-L-ala-D-glu-meso-2,6-diaminopimeloyl-D-ala-D-ala -> Peptidoglycan polymer (n subunits) + Carbon dioxide + Undecaprenyl diphosphate | cytoplasm | - | B0180_RS01185 or B0180_RS00300 | -
undecaprenyl-diphosphatase | Water + Undecaprenyl diphosphate -> proton + hydrogenphosphate + Undecaprenyl phosphate | cytoplasm | 3.6.1.27 | B0180_RS02895 | -
phospho-N-acetylmuramoyl-pentapeptide-transferase (gamma-glutamate) | UDP-N-acetylmuramoyl-L-alanyl-gamma-D-glutamyl-L-lysyl-D-alanyl-D-alanine + Undecaprenyl phosphate -> Undecaprenyl-diphospho-N-acetylmuramoyl-L-alanyl-gamma-D-glutamyl-L-lysyl-D-alanyl-D-alanine + UMP | cytoplasm | 2.7.8.13 | B0180_RS05455 | -
UDP-N-acetylglucosamine-N-acetylmuramyl-(pentapeptide)pyrophosphoryl-undecaprenol N-acetylglucosamine transferase | Undecaprenyl-diphospho-N-acetylmuramoyl-L-alanyl-gamma-D-glutamyl-L-lysyl-D-alanyl-D-alanine + UDP-N-acetyl-alpha-D-glucosamine(2-) -> proton + Undecaprenyl-diphospho-N-acetylmuramoyl-(N-acetylglucosamine)-L-alanyl-gamma-D-glutamyl-L-lysyl-D-alanyl-D-alanine + UDP | cytoplasm | 2.4.1.227 | B0180_RS09280 | -
glutamine synthetase (uaaGgla) | ATP + Ammonium + Undecaprenyl-diphospho-N-acetylmuramoyl-(N-acetylglucosamine)-L-alanyl-gamma-D-glutamyl-L-lysyl-D-alanyl-D-alanine -> ADP + proton + hydrogenphosphate + Undecaprenyl-diphospho-N-acetylmuramoyl-(N-acetylglucosamine)-L-alanyl-D-isoglutaminyl-L-lysyl-D-alanyl-D-alanine | cytoplasm | 6.3.1.2 | B0180_RS07710 | -
Undecaprenyl diphosphate synthase | Farnesyl diphosphate + 8 Isopentenyl diphosphate -> 8 Diphosphate + Undecaprenyl diphosphate | cytoplasm | 2.5.1.31 | B0180_RS00640 | -

Subsystem: Cell wall biosynthesis